N(7)-methylguanine-tRNA biosynthesis in Sulfuriferula multivorans

Class: tRNA modification. Proteins placed by automatic annotation (unreviewed entries).

Member: tRNA (guanine(46)-N(7))-methyltransferase (EC 2.1.1.33). Genes: trmB (SFMTTN_1321, A0A401JCX2)
  guanosine(46) in tRNA + S-adenosyl-L-methionine = N(7)-methylguanosine(46) in tRNA + S-adenosyl-L-homocysteine [RHEA:42708]
